One subsystem of Gut microbiome atlas model msp_1637, a genome-scale metabolic model of unclassified Ruminococcaceae (metagenomic species pangenome msp_1637): 5 reactions.
The model file names no subsystems; reactions are grouped by the subsystem or pathway that their identifiers have in BiGG, VMH, KEGG or MetaCyc, so a group may be only a fragment of its pathway.

1. Ammonia:(acceptor) oxidoreductase, EC 1.7.1.10, 1.7.99.1
   NADH + 2 H+ + Hydroxylamine -> H2O + NAD + NH3  (cytosol)

2. ATP:carbamate phosphotransferase, EC 2.7.2.2
   ADP + Carbamoylphosphate -> ATP + H+ + Carbamate  (cytosol)

3. Nitrite:ferredoxin oxidoreductase, EC 1.7.7.2
   2 H+ + Nitrate + 2 Reducedferredoxin -> H2O + Nitrite + 2 Oxidizedferredoxin  (cytosol)

4. reduced ferredoxin:dinitrogen oxidoreductase (ATP-hydrolysing), EC 1.18.6.1
   16 H2O + 16 ATP + N2 + 8 Reducedferredoxin <-> 16 ADP + 16 Phosphate + 2 NH3 + 6 H+ + 8 Oxidizedferredoxin + H2  (cytosol)

5. ammonium-hydroxide:NADP+ oxidoreductase, EC 1.7.1.4
   H2O + 3 NAD + NH4OH -> 3 NADH + 3 H+ + Nitrite  (cytosol)

Subsystem: Nitrogen metabolism